A KEGG organism pathway
Organism: Cedecea neteri SSMD04 (Prokaryotes > Bacteria > Enterobacteria > Cedecea)
Projected from a reference pathway through KEGG orthologs, so not all of it need apply to this organism.

Reaction sequence 1:
1. Acetyl-CoA + Oxaloacetate <=> Citrate. Citrate + CoA <=> Acetyl-CoA + H2O + Oxaloacetate (R00351, EC 2.3.3.1). Catalysed by citrate synthase: gltA (JT31_06240).
2. Citrate <=> cis-Aconitate. Citrate <=> cis-Aconitate + H2O (R01325, EC 4.2.1.3). Catalysed by aconitate hydratase: JT31_00125; aconitate hydratase 2 / 2-methylisocitrate dehydratase: JT31_08655.
3. cis-Aconitate <=> Isocitrate. Isocitrate <=> cis-Aconitate + H2O (R01900, EC 4.2.1.3). Catalysed by aconitate hydratase: JT31_00125; aconitate hydratase 2 / 2-methylisocitrate dehydratase: JT31_08655.
4. Isocitrate => Glyoxylate. Isocitrate <=> Succinate + Glyoxylate (R00479, EC 4.1.3.1). Catalysed by isocitrate/methylisocitrate lyase: JT31_11170.
5. Acetyl-CoA + Glyoxylate <=> (S)-Malate. (S)-Malate + CoA <=> Acetyl-CoA + H2O + Glyoxylate (R00472, EC 2.3.3.9). Catalysed by malate synthase: JT31_11175.
6. (S)-Malate <=> Oxaloacetate. (S)-Malate + NAD+ <=> Oxaloacetate + NADH + H+ (R00342, EC 1.1.1.37). Catalysed by malate dehydrogenase: JT31_14620.

Further reactions:
  Propanoyl-CoA => (S)-Methylmalonyl-CoA. ATP + Propanoyl-CoA + HCO3- <=> ADP + Orthophosphate + (S)-Methylmalonyl-CoA (R01859, EC 6.4.1.3). Catalysed by acetyl-CoA/propionyl-CoA/long-chain acyl-CoA carboxylase, biotin carboxylase, biotin carboxyl carrier protein: JT31_18820.
  2-Phosphoglycolate => Glycolate. 2-Phosphoglycolate + H2O <=> Glycolate + Orthophosphate (R01334, EC 3.1.3.18). Catalysed by phosphoglycolate phosphatase: JT31_13980.
  Hydrogen peroxide => Oxygen. 2 Hydrogen peroxide <=> Oxygen + 2 H2O (R00009, EC 1.11.1.6). Catalysed by catalase: JT31_16745, JT31_19585.
  Glycine => L-Serine. 5,10-Methylenetetrahydrofolate + Glycine + H2O <=> Tetrahydrofolate + L-Serine (R00945, EC 2.1.2.1). Catalysed by glycine hydroxymethyltransferase: JT31_17620.
  Hydroxypyruvate => D-Glycerate. D-Glycerate + NAD+ <=> Hydroxypyruvate + NADH + H+ (R01388, EC 1.1.1.81). Catalysed by glyoxylate/hydroxypyruvate/2-ketogluconate reductase: JT31_12785; glyoxylate/hydroxypyruvate reductase: ghrA (JT31_04630).
  Hydroxypyruvate => D-Glycerate. D-Glycerate + NADP+ <=> Hydroxypyruvate + NADPH + H+ (R01392, EC 1.1.1.79, 1.1.1.81). Catalysed by glyoxylate/hydroxypyruvate/2-ketogluconate reductase: JT31_12785; glyoxylate/hydroxypyruvate reductase: ghrA.
  Glycine => Ammonia. Glycine + Tetrahydrofolate + NAD+ <=> 5,10-Methylenetetrahydrofolate + Ammonia + CO2 + NADH + H+ (R01221, EC 1.4.1.27). Catalysed by glycine cleavage system P protein (glycine dehydrogenase): JT31_16035; dihydrolipoyl dehydrogenase: JT31_08665; glycine cleavage system T protein (aminomethyltransferase): gcvT (JT31_16025); glycine cleavage system H protein: JT31_16030.
  Formate <=> CO2. Formate + NAD+ <=> H+ + CO2 + NADH (R00519, EC 1.17.1.9). Catalysed by formate dehydrogenase major subunit: JT31_13255, JT31_13260; formate dehydrogenase iron-sulfur subunit: JT31_13250; formate dehydrogenase subunit gamma: JT31_13245.
  Glycolate <=> Glyoxylate. Glycolate + NADP+ <=> Glyoxylate + NADPH + H+ (R00465, EC 1.1.1.79). Catalysed by glyoxylate/hydroxypyruvate/2-ketogluconate reductase: JT31_12785; glyoxylate/hydroxypyruvate reductase: ghrA.
  L-Glutamate => L-Glutamine. ATP + L-Glutamate + Ammonia <=> ADP + Orthophosphate + L-Glutamine (R00253, EC 6.3.1.2). Catalysed by glutamine synthetase: glnA (JT31_12325).
  D-Glycerate => 2-Phospho-D-glycerate. D-Glycerate + ATP <=> 2-Phospho-D-glycerate + ADP (R08572, EC 2.7.1.165). Catalysed by glycerate 2-kinase: JT31_14705.
  Acetate => Acetyl-CoA. ATP + Acetate + CoA <=> AMP + Diphosphate + Acetyl-CoA (R00235, EC 6.2.1.1). Catalysed by acetyl-CoA synthetase: JT31_10850.
  4-Hydroxy-2-oxoglutarate <=> Pyruvate + Glyoxylate (R00470, EC 4.1.3.42). Catalysed by 2-dehydro-3-deoxyphosphogluconate aldolase / (4S)-4-hydroxy-2-oxoglutarate aldolase: JT31_21625.
  N-Formylderivatives => Formate. N-Formyl-L-glutamate + H2O <=> Formate + L-Glutamate (R00525, EC 3.5.1.68). Catalysed by N-formylglutamate deformylase: JT31_22365.
  N-Formylderivatives => Formate. 10-Formyltetrahydrofolate + H2O <=> Formate + Tetrahydrofolate (R00944, EC 3.5.1.10). Catalysed by formyltetrahydrofolate deformylase: JT31_22865.
  Ethylene glycol <=> Glycolaldehyde. Ethylene glycol + NAD+ <=> Glycolaldehyde + NADH + H+ (R01781, EC 1.1.1.77). Catalysed by lactaldehyde reductase: JT31_11925.

Compounds on the reference map, across all species:
Oxygen; CO2; Ammonia; Pyruvate; Acetyl-CoA; L-Glutamate; 2-Oxoglutarate; Hydrogen peroxide; Acetate; Oxaloacetate; Glycine; Succinate; Glyoxylate; Formate; L-Glutamine; L-Serine; Succinyl-CoA; Propanoyl-CoA; Glycerone phosphate; Butanoyl-CoA; (S)-Malate; Citrate; Glycolate; Hydroxypyruvate; 3-Phospho-D-glycerate; Oxalate; D-Glycerate; Glycolaldehyde; Isocitrate; Oxalyl-CoA; Acetoacetyl-CoA; cis-Aconitate; meso-Tartaric acid; 2-Phospho-D-glycerate; (S)-Methylmalonyl-CoA; Formyl-CoA; Crotonoyl-CoA; Pentanoyl-CoA; (R,R)-Tartaric acid; Dihydroxyfumarate; 2-Phosphoglycolate; 4-Hydroxy-2-oxoglutarate; 2-Hydroxy-3-oxopropanoate; D-Ribulose 1,5-bisphosphate; (R)-Methylmalonyl-CoA; Ethylene glycol; Mesaconate; 3-Ethylmalate; 3-Oxalomalate; 3-Propylmalate; Formyl phosphate; 2-Hydroxy-3-oxoadipate; 2-Hydroxy-3-oxosuccinate; trans-2,3-Epoxysuccinate; (R)-3-Hydroxybutanoyl-CoA; L-threo-3-Methylaspartate; L-Malyl-CoA; L-erythro-3-Methylmalyl-CoA; 2-Methylfumaryl-CoA; N-Formylderivatives; (2S)-Ethylmalonyl-CoA; (2S)-Methylsuccinyl-CoA; (2R)-Ethylmalonyl-CoA; D-Ribulose 1-phosphate

This pathway is Glyoxylate and dicarboxylate metabolism - Cedecea neteri SSMD04.
KEGG pathway cnt00630
Class: Metabolism > Carbohydrate metabolism

Modules complete in this genome:
  Glyoxylate cycle (M00012)
  Glycine cleavage system (M00621)

Related pathways:
  Glycolysis / Gluconeogenesis; Citrate cycle (TCA cycle); Pentose phosphate pathway; Ascorbate and aldarate metabolism; Fatty acid degradation; Purine metabolism; Alanine, aspartate and glutamate metabolism; Glycine, serine and threonine metabolism; Pyruvate metabolism; Carbon fixation by Calvin cycle; Vitamin B6 metabolism; Nitrogen metabolism
